One subsystem of KBase model GCF_001652565.1, a genome-scale metabolic model of Shinella sp. HZN7: 4 reactions and 5 genes.
The model file names no subsystems; reactions are grouped by the subsystem or pathway that their identifiers have in BiGG, VMH, KEGG or MetaCyc, so a group may be only a fragment of its pathway.

1. AMP,sulfite:thioredoxin-disulfide oxidoreductase(adenosine-5'-phosphosulfate-forming), EC 1.8.4.10
   APS + trdrd → AMP + H+ + Sulfite + trdox  (cytosol)
   Genes: shn_RS04905
   KEGG R07176

2. hydrogen-sulfide:NADP+ oxidoreductase, EC 1.8.1.2, 1.8.2.2
   3 H2O + 3 NADP + H2S ⇌ 3 NADPH + 3 H+ + Sulfite  (cytosol)
   Genes: shn_RS31710 and shn_RS09635
   KEGG R00858

3. adenosine 3',5'-bisphosphate,sulfite:oxidized-thioredoxin oxidoreductase (3'-phosphoadenosine-5'-phosphosulfate -forming), EC 1.8.4.8
   3-phosphoadenylylsulfate + trdrd → Adenosine 3-5-bisphosphate + H+ + Sulfite + trdox  (cytosol)
   Genes: shn_RS04905
   KEGG R02021

4. FMNH2-dependent monooxygenase (methanesulfonate), EC 1.14.14.34
   O2 + FMNH2 + methanesulfonate → H2O + FMN + Formaldehyde + H+ + Sulfite  (cytosol)
   Genes: shn_RS25815 and shn_RS27875

Genes: shn_RS04905, shn_RS25815, shn_RS27875, shn_RS31710, shn_RS09635

Subsystem: Sulfur metabolism